Organism: Oryza sativa Japonica Group
Source: MapMan bin assignment (MapMan store resource 541)

Component (1):
LOC4346302

Component (1):
LOC4333153

MapMan bin: Nucleotide metabolism > purines > catabolism > NSH1-NSH2 nucleoside hydrolase heterodimer
Identifier: 6.1.5.3
Parent bin: Nucleotide metabolism > purines > catabolism
Child terms with annotated genes: Nucleotide metabolism > purines > catabolism > NSH1-NSH2 nucleoside hydrolase heterodimer > component NSH1 (1); Nucleotide metabolism > purines > catabolism > NSH1-NSH2 nucleoside hydrolase heterodimer > component NSH2 (1)
